Pentose phosphate pathway in [Eubacterium] cellulosolvens 6

Class: Carbohydrate degradation. Proteins placed by automatic annotation (unreviewed entries).

Sub-pathway: D-glyceraldehyde 3-phosphate and beta-D-fructose 6-phosphate from D-ribose 5-phosphate and D-xylulose 5-phosphate (non-oxidative stage)
Step 2 of 3: transaldolase (EC 2.2.1.2). Genes: tal (EubceDRAFT1_1029, I5AST1)
  D-sedoheptulose 7-phosphate + D-glyceraldehyde 3-phosphate = D-erythrose 4-phosphate + beta-D-fructose 6-phosphate [RHEA:17053]
